Phosphatidylglycerol biosynthesis in Strix occidentalis caurina

Class: Phospholipid metabolism. Proteins placed by automatic annotation (unreviewed entries).

Sub-pathway: phosphatidylglycerol from CDP-diacylglycerol
Step 1 of 2: CDP-diacylglycerol--glycerol-3-phosphate 1-phosphatidyltransferase (EC 2.7.8.5). Genes: ENSSOCG00000005600.1 (A0A8D0EYX9)
  a CDP-1,2-diacyl-sn-glycerol + sn-glycerol 3-phosphate = a 1,2-diacyl-sn-glycero-3-phospho-(1'-sn-glycero-3'-phosphate) + CMP + H(+) [RHEA:12593]
